# ABC transporters - Fervidobacterium thailandense
KEGG pathway fthl02010
Organism: Fervidobacterium thailandense (Prokaryotes > Bacteria > Thermotogota > Fervidobacterium)
The steps and any description are KEGG's general ones. This genome's genes are matched to them by orthology.
Only part of this genome's gene assignments is listed here.
Class: Environmental Information Processing > Membrane transport

Interactions and regulation (reference wiring, genes placed by orthology):
Key: -> activation, -| inhibition, => induced expression, =| repressed expression, --- binding, -+- dissociation, ..> indirect effect, -/- lost interaction, ... state change.
Orthophosphate is linked to pstA (relation type not given)
Spermidine/Putrescine is linked to U0O82_08380 [potD] (relation type not given)
L-Arginine/L-Lysine/L-Histidine is linked to U0O82_06925 [artP] (relation type not given)
Lipopolysaccharide is linked to lptB (relation type not given)
Maltose/Maltodextrin is linked to ugpC (relation type not given)
Galactose oligosaccharide/Cyclomaltodextrin/Maltodextrin is linked to ugpC (relation type not given)
Melibiose/Raffinose/Isomaltotriose is linked to ugpC (relation type not given)
Mannitol/D-Sorbitol is linked to ugpC (relation type not given)
Sucrose/Maltose/alpha,alpha-Trehalose is linked to ugpC (relation type not given)
Cellobiose is linked to ugpC (relation type not given)
alpha-1,5-L-Arabinobiose/alpha-1,5-L-Arabinotriose/alpha-1,5-L-Arabinotetraose is linked to ugpC (relation type not given)
Chitobiose is linked to ugpC (relation type not given)
D-Glucose/D-Mannose is linked to ugpC (relation type not given)
Zinc cation is linked to U0O82_01880 [znuA] (relation type not given)
Biotin is linked to U0O82_09620 [ecfT] (relation type not given)

Genes:
pstA (U0O82_01400): phosphate transport system permease protein [K02038]
lptB (U0O82_03980): lipopolysaccharide export system ATP-binding protein [K06861; EC 7.5.2.5]
U0O82_01880: metal ABC transporter substrate-binding protein [K09815]
ugpC (U0O82_04120): multiple sugar transport system ATP-binding protein [K10112; EC 7.5.2.-]
U0O82_08380: extracellular solute-binding protein [K11069]
U0O82_09620: energy-coupling factor transporter transmembrane component T [K16785]
U0O82_08890: ABC transporter ATP-binding protein [K18889]
U0O82_06925: basic amino acid ABC transporter substrate-binding protein [K23059]
